Formaldehyde degradation in Aliiglaciecola lipolytica E3

Class: One-carbon metabolism. Proteins placed by automatic annotation (unreviewed entries).

Sub-pathway: formate from formaldehyde (glutathione route)
Step 1 of 3: S-(hydroxymethyl)glutathione synthase (EC 4.4.1.22). Genes: gfa (GLIP_0640, K6XNQ5), gfa (GLIP_0651, K6Y4Z8)
  S-(hydroxymethyl)glutathione = glutathione + formaldehyde [RHEA:22488]
